Glyoxylate cycle in Flammeovirga aprica JL-4

Class: Carbohydrate metabolism. Proteins placed by automatic annotation (unreviewed entries).

Sub-pathway: (S)-malate from isocitrate
Step 2 of 2: malate synthase (EC 2.3.3.9). Genes: aceB (HHU12_16890, A0A7X9XAJ0)
  glyoxylate + acetyl-CoA + H2O = (S)-malate + CoA + H(+) [RHEA:18181]
